Nicotinate and nicotinamide metabolism in unclassified Bacteroides (metagenomic species pangenome msp_0658)
Subsystem of Gut microbiome atlas model msp_0658, a genome-scale metabolic model of unclassified Bacteroides (metagenomic species pangenome msp_0658). It holds 15 reactions.
The model file names no subsystems; reactions are grouped by the subsystem or pathway that their identifiers have in BiGG, VMH, KEGG or MetaCyc, so a group may be only a fragment of its pathway.

- H2O + NAD => AMP + Nicotinamide ribonucleotide in the cytosol. NAD+ phosphohydrolase (EC 3.6.1.22, 3.6.1.9), no gene assigned.
- ATP + Nicotinamide ribonucleotide <=> NAD + PPi in the cytosol. ATP:nicotinamide-nucleotide adenylyltransferase (EC 2.7.7.1, 2.7.7.18), no gene assigned.
- H2O + Nicotinamide ribonucleotide => NH3 + Nicotinate ribonucleotide in the cytosol. Nicotinamide-D-ribonucleotide amidohydrolase (EC 3.5.1.42), no gene assigned.
- PPi + Nicotinate ribonucleotide <=> H+ + PRPP + Niacin in the cytosol. Nicotinate D-ribonucleotide:pyrophosphate phosphoribosyltransferase (EC 2.4.2.11), no gene assigned.
- CO2 + PPi + Nicotinate ribonucleotide <=> 2 H+ + PRPP + Quinolinate in the cytosol. Nicotinate-nucleotide:pyrophosphate phosphoribosyltransferase (EC 2.4.2.19), no gene assigned.
- Phosphate + Nicotinate D-ribonucleoside <=> Niacin + Ribose 1-phosphate in the cytosol. Nicotinate D-ribonucleoside:orthophosphate ribosyltransferase (EC 2.4.2.1), no gene assigned.
- Phosphate + N-Ribosylnicotinamide <=> Nicotinamide + Ribose 1-phosphate in the cytosol. N-Ribosylnicotinamide:orthophosphate ribosyltransferase (EC 2.4.2.1), no gene assigned.
- ATP + Nicotinate ribonucleotide <=> PPi + Deamido-NAD in the cytosol. ATP:nicotinamide-nucleotide adenylyltransferase (EC 2.7.7.1, 2.7.7.18), no gene assigned.
- H2O + ATP + L-Glutamine + Deamido-NAD => NAD + PPi + AMP + L-Glutamate in the cytosol. Deamido-NAD+:L-glutamine amido-ligase (AMP-forming) (EC 6.3.5.1), no gene assigned.
- H2O + Deamido-NAD => AMP + Nicotinate ribonucleotide in the cytosol. Deamino-NAD+ nucleotidohydrolase (EC 3.6.1.9, 3.6.1.22), no gene assigned.
- H2O + Nicotinate ribonucleotide => Phosphate + H+ + Nicotinate D-ribonucleoside in the cytosol. Nicotinate D-ribonucleotide phosphohydrolase (EC 3.1.3.5), no gene assigned.
- H2O + Nicotinamide ribonucleotide => Phosphate + H+ + N-Ribosylnicotinamide in the cytosol. Nicotinamide ribonucleotide phosphohydrolase (EC 3.1.3.5), no gene assigned.
- ATP + NAD => NADP + ADP in the cytosol. ATP:NAD+ 2'-phosphotransferase (EC 2.7.1.23), no gene assigned.
- O2 + L-Aspartate => H2O2 + H+ + Iminoaspartate in the cytosol. L-aspartate oxidase (EC 1.4.3.16), no gene assigned.
- Glycerone-phosphate + Iminoaspartate => 2 H2O + Phosphate + H+ + Quinolinate in the cytosol. quinolinate synthase (EC 2.5.1.72), no gene assigned.